TRNA-queuosine biosynthesis in Ruminococcus bovis

Class: tRNA modification. Proteins placed by automatic annotation (unreviewed entries).

Member: tRNA-guanosine(34) preQ1 transglycosylase (EC 2.4.2.29). Genes: tgt (E5Z56_10185, A0A4P8XXC3)
  7-aminomethyl-7-carbaguanine + guanosine(34) in tRNA = 7-aminomethyl-7-carbaguanosine(34) in tRNA + guanine [RHEA:24104]
Member: S-adenosylmethionine:tRNA ribosyltransferase-isomerase (EC 2.4.99.17). Genes: queA (E5Z56_10190, A0A4P8Y2Z9)
  7-aminomethyl-7-carbaguanosine(34) in tRNA + S-adenosyl-L-methionine = epoxyqueuosine(34) in tRNA + adenine + L-methionine + 2 H(+) [RHEA:32155]
Member: epoxyqueuosine reductase (EC 1.17.99.6). Genes: queH (E5Z56_08115, A0A4P8XXU1)
  epoxyqueuosine(34) in tRNA + AH2 = queuosine(34) in tRNA + A + H2O [RHEA:32159]
